# Gorai.003G021000 targets (part 2 of 5)

Organism: Gossypium raimondii
Source: PlantRegMap
Method: promoter scan with the factor's binding motif, no further support

Genes with the motif in their promoter, continued:
Gorai.004G044200, Gorai.004G045000, Gorai.004G045500, Gorai.004G045700, Gorai.004G047700, Gorai.004G048200, Gorai.004G048800, Gorai.004G049200, Gorai.004G049400, Gorai.004G049800, Gorai.004G050000, Gorai.004G050500, Gorai.004G051400, Gorai.004G051900, Gorai.004G052600, Gorai.004G053000, Gorai.004G053300, Gorai.004G054000, Gorai.004G055100, Gorai.004G055300, Gorai.004G055900, Gorai.004G056400, Gorai.004G056900, Gorai.004G057400, Gorai.004G057700,
Gorai.004G057800, Gorai.004G060500, Gorai.004G060800, Gorai.004G061000, Gorai.004G061200, Gorai.004G063400, Gorai.004G063800, Gorai.004G064100, Gorai.004G064500, Gorai.004G064800, Gorai.004G064900, Gorai.004G065000, Gorai.004G065400, Gorai.004G066600, Gorai.004G067100, Gorai.004G067900, Gorai.004G068500, Gorai.004G069400, Gorai.004G069500, Gorai.004G069700, Gorai.004G070600, Gorai.004G071100, Gorai.004G071500, Gorai.004G071700, Gorai.004G072400,
Gorai.004G073000, Gorai.004G073100, Gorai.004G074000, Gorai.004G074900, Gorai.004G075000, Gorai.004G075900, Gorai.004G076400, Gorai.004G076800, Gorai.004G077200, Gorai.004G077300, Gorai.004G077500, Gorai.004G077600, Gorai.004G077700, Gorai.004G078000, Gorai.004G078100, Gorai.004G078300, Gorai.004G078400, Gorai.004G078700, Gorai.004G079500, Gorai.004G080100, Gorai.004G080200, Gorai.004G080800, Gorai.004G081100, Gorai.004G081500, Gorai.004G083100,
Gorai.004G083400, Gorai.004G083700, Gorai.004G085300, Gorai.004G085400, Gorai.004G085700, Gorai.004G085800, Gorai.004G086200, Gorai.004G086500, Gorai.004G086900, Gorai.004G087600, Gorai.004G087700, Gorai.004G088400, Gorai.004G088600, Gorai.004G089700, Gorai.004G091100, Gorai.004G091400, Gorai.004G091700, Gorai.004G091900, Gorai.004G092400, Gorai.004G092500, Gorai.004G092600, Gorai.004G092900, Gorai.004G093700, Gorai.004G095300, Gorai.004G095600,
Gorai.004G095900, Gorai.004G096300, Gorai.004G096400, Gorai.004G096900, Gorai.004G097100, Gorai.004G097300, Gorai.004G097700, Gorai.004G098000, Gorai.004G098100, Gorai.004G098800, Gorai.004G099100, Gorai.004G099200, Gorai.004G100300, Gorai.004G100600, Gorai.004G101600, Gorai.004G102200, Gorai.004G102300, Gorai.004G103200, Gorai.004G103900, Gorai.004G104100, Gorai.004G104400, Gorai.004G104800, Gorai.004G107100, Gorai.004G107200, Gorai.004G108200,
Gorai.004G108400, Gorai.004G108600, Gorai.004G109400, Gorai.004G109900, Gorai.004G111900, Gorai.004G112800, Gorai.004G113400, Gorai.004G113500, Gorai.004G114200, Gorai.004G114400, Gorai.004G114600, Gorai.004G115700, Gorai.004G117100, Gorai.004G117900, Gorai.004G118200, Gorai.004G118700, Gorai.004G118800, Gorai.004G119400, Gorai.004G119600, Gorai.004G119700, Gorai.004G121100, Gorai.004G121500, Gorai.004G122000, Gorai.004G122500, Gorai.004G122700,
Gorai.004G123700, Gorai.004G123800, Gorai.004G124400, Gorai.004G124700, Gorai.004G126000, Gorai.004G126200, Gorai.004G126300, Gorai.004G127200, Gorai.004G128200, Gorai.004G128400, Gorai.004G129000, Gorai.004G129100, Gorai.004G130600, Gorai.004G131200, Gorai.004G131400, Gorai.004G131700, Gorai.004G132300, Gorai.004G132500, Gorai.004G133200, Gorai.004G133300, Gorai.004G133800, Gorai.004G133900, Gorai.004G134400, Gorai.004G134500, Gorai.004G135600,
Gorai.004G135700, Gorai.004G136100, Gorai.004G136900, Gorai.004G137100, Gorai.004G137500, Gorai.004G138700, Gorai.004G139300, Gorai.004G140700, Gorai.004G141200, Gorai.004G141500, Gorai.004G141600, Gorai.004G142200, Gorai.004G142600, Gorai.004G143000, Gorai.004G143600, Gorai.004G145200, Gorai.004G145400, Gorai.004G146300, Gorai.004G146500, Gorai.004G146700, Gorai.004G147600, Gorai.004G148000, Gorai.004G149200, Gorai.004G149600, Gorai.004G150200,
Gorai.004G150800, Gorai.004G150900, Gorai.004G151400, Gorai.004G151900, Gorai.004G152200, Gorai.004G152800, Gorai.004G152900, Gorai.004G153000, Gorai.004G153500, Gorai.004G155500, Gorai.004G156000, Gorai.004G156200, Gorai.004G156400, Gorai.004G156700, Gorai.004G157200, Gorai.004G157300, Gorai.004G157600, Gorai.004G158100, Gorai.004G158200, Gorai.004G159100, Gorai.004G160100, Gorai.004G160600, Gorai.004G161600, Gorai.004G161800, Gorai.004G162400,
Gorai.004G162700, Gorai.004G163200, Gorai.004G163800, Gorai.004G164100, Gorai.004G164400, Gorai.004G164900, Gorai.004G165900, Gorai.004G167700, Gorai.004G168000, Gorai.004G168700, Gorai.004G171700, Gorai.004G172300, Gorai.004G172600, Gorai.004G172900, Gorai.004G174000, Gorai.004G174900, Gorai.004G175400, Gorai.004G175800, Gorai.004G175900, Gorai.004G176400, Gorai.004G177200, Gorai.004G178300, Gorai.004G178500, Gorai.004G178800, Gorai.004G180000,
Gorai.004G180900, Gorai.004G181000, Gorai.004G181900, Gorai.004G182000, Gorai.004G182500, Gorai.004G182600, Gorai.004G182800, Gorai.004G183100, Gorai.004G184500, Gorai.004G184700, Gorai.004G185900, Gorai.004G186000, Gorai.004G186500, Gorai.004G186700, Gorai.004G186800, Gorai.004G187700, Gorai.004G187800, Gorai.004G188100, Gorai.004G189000, Gorai.004G189600, Gorai.004G189700, Gorai.004G190700, Gorai.004G190900, Gorai.004G191100, Gorai.004G191700,
Gorai.004G191800, Gorai.004G192000, Gorai.004G193000, Gorai.004G193200, Gorai.004G193300, Gorai.004G193500, Gorai.004G193600, Gorai.004G194200, Gorai.004G195100, Gorai.004G195800, Gorai.004G196100, Gorai.004G196700, Gorai.004G196800, Gorai.004G197400, Gorai.004G198100, Gorai.004G198200, Gorai.004G199300, Gorai.004G200200, Gorai.004G200800, Gorai.004G201200, Gorai.004G201800, Gorai.004G201900, Gorai.004G203000, Gorai.004G203100, Gorai.004G203700,
Gorai.004G204100, Gorai.004G204500, Gorai.004G204800, Gorai.004G206400, Gorai.004G206500, Gorai.004G206600, Gorai.004G207000, Gorai.004G207200, Gorai.004G208000, Gorai.004G208800, Gorai.004G209000, Gorai.004G209500, Gorai.004G209700, Gorai.004G209800, Gorai.004G210500, Gorai.004G211500, Gorai.004G212100, Gorai.004G213200, Gorai.004G213300, Gorai.004G213700, Gorai.004G214200, Gorai.004G214300, Gorai.004G215300, Gorai.004G215400, Gorai.004G215600,
Gorai.004G215900, Gorai.004G216000, Gorai.004G216600, Gorai.004G217400, Gorai.004G217600, Gorai.004G218300, Gorai.004G218700, Gorai.004G218800, Gorai.004G219100, Gorai.004G219300, Gorai.004G219400, Gorai.004G219700, Gorai.004G220000, Gorai.004G220300, Gorai.004G221800, Gorai.004G221900, Gorai.004G223000, Gorai.004G223400, Gorai.004G223500, Gorai.004G224500, Gorai.004G224600, Gorai.004G224900, Gorai.004G225600, Gorai.004G226100, Gorai.004G226400,
Gorai.004G226500, Gorai.004G226700, Gorai.004G227200, Gorai.004G227500, Gorai.004G228500, Gorai.004G228600, Gorai.004G228700, Gorai.004G228900, Gorai.004G229000, Gorai.004G229400, Gorai.004G229700, Gorai.004G230200, Gorai.004G230600, Gorai.004G230700, Gorai.004G231000, Gorai.004G231200, Gorai.004G232300, Gorai.004G232500, Gorai.004G232900, Gorai.004G234200, Gorai.004G234400, Gorai.004G235100, Gorai.004G235400, Gorai.004G235900, Gorai.004G236100,
Gorai.004G236300, Gorai.004G237400, Gorai.004G238300, Gorai.004G238400, Gorai.004G239300, Gorai.004G239400, Gorai.004G241000, Gorai.004G241600, Gorai.004G242400, Gorai.004G242500, Gorai.004G242900, Gorai.004G243000, Gorai.004G243100, Gorai.004G243900, Gorai.004G244300, Gorai.004G244700, Gorai.004G244900, Gorai.004G245200, Gorai.004G245700, Gorai.004G245800, Gorai.004G246400, Gorai.004G247500, Gorai.004G247800, Gorai.004G249200, Gorai.004G249700,
Gorai.004G250900, Gorai.004G251500, Gorai.004G251900, Gorai.004G252100, Gorai.004G252500, Gorai.004G252800, Gorai.004G252900, Gorai.004G254600, Gorai.004G255000, Gorai.004G255200, Gorai.004G255600, Gorai.004G256500, Gorai.004G257100, Gorai.004G257800, Gorai.004G257900, Gorai.004G258400, Gorai.004G258900, Gorai.004G259100, Gorai.004G260100, Gorai.004G261100, Gorai.004G261900, Gorai.004G262000, Gorai.004G262500, Gorai.004G262900, Gorai.004G263400,
Gorai.004G263900, Gorai.004G264400, Gorai.004G264600, Gorai.004G264800, Gorai.004G265400, Gorai.004G266200, Gorai.004G266400, Gorai.004G267100, Gorai.004G267400, Gorai.004G267500, Gorai.004G267700, Gorai.004G267800, Gorai.004G268200, Gorai.004G268500, Gorai.004G269200, Gorai.004G269500, Gorai.004G270100, Gorai.004G270800, Gorai.004G271500, Gorai.004G271600, Gorai.004G271800, Gorai.004G272200, Gorai.004G272900, Gorai.004G273000, Gorai.004G273500,
Gorai.004G273900, Gorai.004G274000, Gorai.004G274400, Gorai.004G274500, Gorai.004G274600, Gorai.004G276100, Gorai.004G276500, Gorai.004G277500, Gorai.004G279700, Gorai.004G280000, Gorai.004G280600, Gorai.004G281600, Gorai.004G281700, Gorai.004G282200, Gorai.004G282500, Gorai.004G283300, Gorai.004G283900, Gorai.004G284300, Gorai.004G284600, Gorai.004G285400, Gorai.004G286600, Gorai.004G286900, Gorai.004G289800, Gorai.004G290500, Gorai.004G291100,
Gorai.004G292100, Gorai.004G292200, Gorai.004G292600, Gorai.004G292800, Gorai.005G000500, Gorai.005G000900, Gorai.005G001200, Gorai.005G001300, Gorai.005G002100, Gorai.005G002800, Gorai.005G003300, Gorai.005G003500, Gorai.005G003600, Gorai.005G003900, Gorai.005G004300, Gorai.005G005000, Gorai.005G006600, Gorai.005G006800, Gorai.005G008400, Gorai.005G009100, Gorai.005G009300, Gorai.005G009400, Gorai.005G011100, Gorai.005G011400, Gorai.005G011600,
Gorai.005G011800, Gorai.005G011900, Gorai.005G012200, Gorai.005G012600, Gorai.005G013000, Gorai.005G013800, Gorai.005G014000, Gorai.005G014200, Gorai.005G015000, Gorai.005G015100, Gorai.005G015600, Gorai.005G015700, Gorai.005G017300, Gorai.005G017600, Gorai.005G017700, Gorai.005G018500, Gorai.005G018800, Gorai.005G019200, Gorai.005G023000, Gorai.005G024400, Gorai.005G025000, Gorai.005G026400, Gorai.005G027100, Gorai.005G028000, Gorai.005G028400,
Gorai.005G028600, Gorai.005G029100, Gorai.005G029400, Gorai.005G029700, Gorai.005G029900, Gorai.005G030200, Gorai.005G030500, Gorai.005G031500, Gorai.005G032400, Gorai.005G032500, Gorai.005G032800, Gorai.005G033300, Gorai.005G034000, Gorai.005G034500, Gorai.005G034600, Gorai.005G034800, Gorai.005G035400, Gorai.005G035600, Gorai.005G037600, Gorai.005G040400, Gorai.005G040900, Gorai.005G041500, Gorai.005G042000, Gorai.005G042400, Gorai.005G042700,
Gorai.005G042800, Gorai.005G043800, Gorai.005G044100, Gorai.005G044800, Gorai.005G045200, Gorai.005G046000, Gorai.005G046500, Gorai.005G047200, Gorai.005G047400, Gorai.005G047500, Gorai.005G047800, Gorai.005G047900, Gorai.005G048000, Gorai.005G048300, Gorai.005G049200, Gorai.005G049800, Gorai.005G050600, Gorai.005G051200, Gorai.005G051300, Gorai.005G051400, Gorai.005G051600, Gorai.005G053400, Gorai.005G053700, Gorai.005G055600, Gorai.005G055700,
Gorai.005G055800, Gorai.005G057000, Gorai.005G058500, Gorai.005G058800, Gorai.005G059100, Gorai.005G059300, Gorai.005G060300, Gorai.005G060600, Gorai.005G060800, Gorai.005G061500, Gorai.005G062100, Gorai.005G062300, Gorai.005G062700, Gorai.005G063100, Gorai.005G063300, Gorai.005G063400, Gorai.005G064700, Gorai.005G064900, Gorai.005G065300, Gorai.005G066100, Gorai.005G066200, Gorai.005G066400, Gorai.005G066800, Gorai.005G067300, Gorai.005G067400,
Gorai.005G068500, Gorai.005G069500, Gorai.005G070500, Gorai.005G070600, Gorai.005G070700, Gorai.005G073100, Gorai.005G073300, Gorai.005G073600, Gorai.005G074500, Gorai.005G075300, Gorai.005G075900, Gorai.005G076500, Gorai.005G077400, Gorai.005G077800, Gorai.005G078400, Gorai.005G078600, Gorai.005G079000, Gorai.005G080100, Gorai.005G080200, Gorai.005G080300, Gorai.005G080900, Gorai.005G081500, Gorai.005G082300, Gorai.005G082500, Gorai.005G082600,
Gorai.005G082900, Gorai.005G083000, Gorai.005G083100, Gorai.005G083200, Gorai.005G084600, Gorai.005G085800, Gorai.005G086300, Gorai.005G086900, Gorai.005G087300, Gorai.005G087500, Gorai.005G087900, Gorai.005G088500, Gorai.005G089400, Gorai.005G089900, Gorai.005G090300, Gorai.005G091000, Gorai.005G092000, Gorai.005G092100, Gorai.005G092700, Gorai.005G093000, Gorai.005G094400, Gorai.005G094800, Gorai.005G095300, Gorai.005G095600, Gorai.005G095800,
Gorai.005G095900, Gorai.005G096700, Gorai.005G097000, Gorai.005G098200, Gorai.005G099000, Gorai.005G099100, Gorai.005G099400, Gorai.005G099500, Gorai.005G099600, Gorai.005G100200, Gorai.005G101000, Gorai.005G101200, Gorai.005G101400, Gorai.005G102200, Gorai.005G103800, Gorai.005G104700, Gorai.005G104900, Gorai.005G105800, Gorai.005G106000, Gorai.005G107600, Gorai.005G108000, Gorai.005G108200, Gorai.005G108400, Gorai.005G108800, Gorai.005G109600,
Gorai.005G109800, Gorai.005G110100, Gorai.005G110700, Gorai.005G111700, Gorai.005G112700, Gorai.005G113300, Gorai.005G113900, Gorai.005G114300, Gorai.005G114600, Gorai.005G114800, Gorai.005G116100, Gorai.005G116800, Gorai.005G117300, Gorai.005G117500, Gorai.005G117600, Gorai.005G118900, Gorai.005G119100, Gorai.005G120000, Gorai.005G120600, Gorai.005G121000, Gorai.005G121100, Gorai.005G121700, Gorai.005G122200, Gorai.005G122400, Gorai.005G122600,
Gorai.005G122700, Gorai.005G123800, Gorai.005G124600, Gorai.005G125700, Gorai.005G126700, Gorai.005G127100, Gorai.005G128300, Gorai.005G130300, Gorai.005G130500, Gorai.005G131800, Gorai.005G132900, Gorai.005G133300, Gorai.005G134000, Gorai.005G134200, Gorai.005G134400, Gorai.005G134600, Gorai.005G134700, Gorai.005G136700, Gorai.005G137400, Gorai.005G137800, Gorai.005G138100, Gorai.005G138500, Gorai.005G138900, Gorai.005G139200, Gorai.005G140500,
Gorai.005G140700, Gorai.005G140900, Gorai.005G141100, Gorai.005G141300, Gorai.005G141800, Gorai.005G141900, Gorai.005G143600, Gorai.005G144700, Gorai.005G145300, Gorai.005G146500, Gorai.005G146600, Gorai.005G146900, Gorai.005G147700, Gorai.005G148700, Gorai.005G150200, Gorai.005G150400, Gorai.005G150800, Gorai.005G151700, Gorai.005G151800, Gorai.005G153400, Gorai.005G154400, Gorai.005G154500, Gorai.005G155100, Gorai.005G156300, Gorai.005G156400,
Gorai.005G156800, Gorai.005G156900, Gorai.005G157000, Gorai.005G158500, Gorai.005G158600, Gorai.005G159200, Gorai.005G159600, Gorai.005G159800, Gorai.005G160900, Gorai.005G161200, Gorai.005G161600, Gorai.005G161900, Gorai.005G162400, Gorai.005G162900, Gorai.005G163200, Gorai.005G164400, Gorai.005G165000, Gorai.005G165200, Gorai.005G165500, Gorai.005G165600, Gorai.005G165900, Gorai.005G166800, Gorai.005G167200, Gorai.005G167500, Gorai.005G168100,
Gorai.005G169000, Gorai.005G169300, Gorai.005G170400, Gorai.005G170900, Gorai.005G171400, Gorai.005G171600, Gorai.005G171700, Gorai.005G171900, Gorai.005G172200, Gorai.005G172300, Gorai.005G173200, Gorai.005G173300, Gorai.005G174300, Gorai.005G175000, Gorai.005G176400, Gorai.005G176500, Gorai.005G176700, Gorai.005G176900, Gorai.005G177400, Gorai.005G177800, Gorai.005G177900, Gorai.005G178300, Gorai.005G178400, Gorai.005G179400, Gorai.005G180900,
Gorai.005G181700, Gorai.005G182000, Gorai.005G183200, Gorai.005G183500, Gorai.005G183700, Gorai.005G184000, Gorai.005G184500, Gorai.005G184700, Gorai.005G185200, Gorai.005G185300, Gorai.005G185700, Gorai.005G185900, Gorai.005G187300, Gorai.005G187900, Gorai.005G188000, Gorai.005G188500, Gorai.005G188600, Gorai.005G189300, Gorai.005G190600, Gorai.005G191100, Gorai.005G192900, Gorai.005G193100, Gorai.005G193500, Gorai.005G194000, Gorai.005G195000,
Gorai.005G195600, Gorai.005G195700, Gorai.005G195800, Gorai.005G196100, Gorai.005G196200, Gorai.005G196400, Gorai.005G196700, Gorai.005G196900, Gorai.005G197200, Gorai.005G197400, Gorai.005G197700, Gorai.005G197900, Gorai.005G199200, Gorai.005G199600, Gorai.005G201500, Gorai.005G201800, Gorai.005G201900, Gorai.005G202600, Gorai.005G203800, Gorai.005G203900, Gorai.005G204200, Gorai.005G204700, Gorai.005G205800, Gorai.005G206300, Gorai.005G206500,
Gorai.005G206700, Gorai.005G207200, Gorai.005G207300, Gorai.005G207400, Gorai.005G207500, Gorai.005G209300, Gorai.005G209700, Gorai.005G209900, Gorai.005G210100, Gorai.005G211200, Gorai.005G212900, Gorai.005G214400, Gorai.005G214700, Gorai.005G215400, Gorai.005G216400, Gorai.005G217200, Gorai.005G217500, Gorai.005G217800, Gorai.005G217900, Gorai.005G218200, Gorai.005G218400, Gorai.005G218900, Gorai.005G219900, Gorai.005G220100, Gorai.005G220600,
Gorai.005G220700, Gorai.005G220800, Gorai.005G221200, Gorai.005G221500, Gorai.005G222700, Gorai.005G223100, Gorai.005G223300, Gorai.005G223500, Gorai.005G224400, Gorai.005G224600, Gorai.005G225400, Gorai.005G225600, Gorai.005G226100, Gorai.005G226600, Gorai.005G226900, Gorai.005G227100, Gorai.005G228400, Gorai.005G230600, Gorai.005G230800, Gorai.005G230900, Gorai.005G231200, Gorai.005G233000, Gorai.005G233200, Gorai.005G233800, Gorai.005G234800,
Gorai.005G234900, Gorai.005G235000, Gorai.005G235600, Gorai.005G236300, Gorai.005G237100, Gorai.005G237200, Gorai.005G237800, Gorai.005G237900, Gorai.005G238400, Gorai.005G238900, Gorai.005G239100, Gorai.005G239200, Gorai.005G239600, Gorai.005G239700, Gorai.005G240000, Gorai.005G241200, Gorai.005G242300, Gorai.005G242700, Gorai.005G242900, Gorai.005G243900, Gorai.005G244000, Gorai.005G245600, Gorai.005G245700, Gorai.005G245800, Gorai.005G246800,
Gorai.005G247000, Gorai.005G247400, Gorai.005G247900, Gorai.005G248300, Gorai.005G248400, Gorai.005G248700, Gorai.005G248800, Gorai.005G249300, Gorai.005G249500, Gorai.005G249800, Gorai.005G250700, Gorai.005G251000, Gorai.005G251300, Gorai.005G251500, Gorai.005G254300, Gorai.005G255100, Gorai.005G255800, Gorai.005G255900, Gorai.005G257300, Gorai.005G258200, Gorai.005G258500, Gorai.005G258600, Gorai.005G259000, Gorai.005G259700, Gorai.005G260400,
Gorai.005G260500, Gorai.005G260700, Gorai.005G260900, Gorai.005G261800, Gorai.005G263600, Gorai.005G265200, Gorai.005G265300, Gorai.005G265400, Gorai.005G265500, Gorai.005G265800, Gorai.005G266100, Gorai.005G266400, Gorai.005G266700, Gorai.005G268000, Gorai.005G268300, Gorai.005G268400, Gorai.005G268800, Gorai.005G269300, Gorai.005G269500, Gorai.005G269700, Gorai.006G002300, Gorai.006G002900, Gorai.006G003600, Gorai.006G003700, Gorai.006G003900,
Gorai.006G007500, Gorai.006G007600, Gorai.006G010000, Gorai.006G011300, Gorai.006G012800, Gorai.006G013200, Gorai.006G013400, Gorai.006G013500, Gorai.006G014100, Gorai.006G015800, Gorai.006G015900, Gorai.006G016000, Gorai.006G016200, Gorai.006G017400, Gorai.006G017900, Gorai.006G018100, Gorai.006G019500, Gorai.006G019900, Gorai.006G020700, Gorai.006G021200, Gorai.006G021600, Gorai.006G022000, Gorai.006G022300, Gorai.006G023700, Gorai.006G024500,
Gorai.006G024900, Gorai.006G025200, Gorai.006G026300, Gorai.006G026900, Gorai.006G027300, Gorai.006G028100, Gorai.006G028500, Gorai.006G028700, Gorai.006G030300, Gorai.006G030800, Gorai.006G031200, Gorai.006G031900, Gorai.006G032300, Gorai.006G032400, Gorai.006G032900, Gorai.006G033500, Gorai.006G033800, Gorai.006G035200, Gorai.006G036200, Gorai.006G036400, Gorai.006G036700, Gorai.006G038100, Gorai.006G038400, Gorai.006G038600, Gorai.006G038800,
Gorai.006G039900, Gorai.006G040600, Gorai.006G040800, Gorai.006G042000, Gorai.006G042100, Gorai.006G043200, Gorai.006G043400, Gorai.006G044600, Gorai.006G044800, Gorai.006G045200, Gorai.006G046800, Gorai.006G046900, Gorai.006G047600, Gorai.006G050000, Gorai.006G050300, Gorai.006G051800, Gorai.006G052400, Gorai.006G052600, Gorai.006G053600, Gorai.006G053900, Gorai.006G055300, Gorai.006G055600, Gorai.006G055900, Gorai.006G058100, Gorai.006G058200,
Gorai.006G058500, Gorai.006G058700, Gorai.006G058800, Gorai.006G058900, Gorai.006G059100, Gorai.006G059200, Gorai.006G059800, Gorai.006G060000, Gorai.006G061000, Gorai.006G062600, Gorai.006G062700, Gorai.006G063200, Gorai.006G063700, Gorai.006G064200, Gorai.006G064300, Gorai.006G065300, Gorai.006G065500, Gorai.006G066000, Gorai.006G066300, Gorai.006G066700, Gorai.006G067500, Gorai.006G067600, Gorai.006G068800, Gorai.006G070100, Gorai.006G070600,
Gorai.006G071000, Gorai.006G071500, Gorai.006G071600, Gorai.006G072000, Gorai.006G072800, Gorai.006G073500, Gorai.006G074200, Gorai.006G075000, Gorai.006G075600, Gorai.006G075700, Gorai.006G076500, Gorai.006G076800, Gorai.006G077300, Gorai.006G077500, Gorai.006G078300, Gorai.006G078700, Gorai.006G078800, Gorai.006G079600, Gorai.006G079800, Gorai.006G080100, Gorai.006G081000, Gorai.006G082100, Gorai.006G082500, Gorai.006G082600, Gorai.006G083000,
Gorai.006G084000, Gorai.006G085000, Gorai.006G085300, Gorai.006G086000, Gorai.006G086600, Gorai.006G087100, Gorai.006G087400, Gorai.006G088000, Gorai.006G089000, Gorai.006G089100, Gorai.006G090300, Gorai.006G091000, Gorai.006G091400, Gorai.006G091600, Gorai.006G091800, Gorai.006G093900, Gorai.006G095900, Gorai.006G096000, Gorai.006G096400, Gorai.006G096900, Gorai.006G097200, Gorai.006G098200, Gorai.006G098400, Gorai.006G098700, Gorai.006G099100,
Gorai.006G099300, Gorai.006G099700, Gorai.006G099800, Gorai.006G100300, Gorai.006G100400, Gorai.006G100700, Gorai.006G101100, Gorai.006G101400, Gorai.006G101900, Gorai.006G102400, Gorai.006G102900, Gorai.006G103100, Gorai.006G103600, Gorai.006G104300, Gorai.006G104800, Gorai.006G106100, Gorai.006G106300, Gorai.006G106900, Gorai.006G107000, Gorai.006G107400, Gorai.006G107900, Gorai.006G108200, Gorai.006G108500, Gorai.006G108600, Gorai.006G108900,
Gorai.006G109800, Gorai.006G110300, Gorai.006G110800, Gorai.006G111400, Gorai.006G111600, Gorai.006G111700, Gorai.006G111900, Gorai.006G112200, Gorai.006G112700, Gorai.006G113100, Gorai.006G113200, Gorai.006G113700, Gorai.006G113900, Gorai.006G114100, Gorai.006G114500, Gorai.006G115500, Gorai.006G115600, Gorai.006G117300, Gorai.006G117400, Gorai.006G117800, Gorai.006G118700, Gorai.006G119500, Gorai.006G120200, Gorai.006G120300, Gorai.006G120400,
Gorai.006G121000, Gorai.006G121200, Gorai.006G121300, Gorai.006G121600, Gorai.006G121900, Gorai.006G123900, Gorai.006G124100, Gorai.006G124500, Gorai.006G125600, Gorai.006G125900, Gorai.006G126200, Gorai.006G126300, Gorai.006G126700, Gorai.006G127100, Gorai.006G128100, Gorai.006G128400, Gorai.006G128500, Gorai.006G129100, Gorai.006G129300, Gorai.006G129500, Gorai.006G130400, Gorai.006G130500, Gorai.006G130800, Gorai.006G131100, Gorai.006G131800,
Gorai.006G132800, Gorai.006G133100, Gorai.006G133400, Gorai.006G134000, Gorai.006G134100, Gorai.006G135100, Gorai.006G136500, Gorai.006G137700, Gorai.006G137800, Gorai.006G138500, Gorai.006G138600, Gorai.006G138900, Gorai.006G139000, Gorai.006G139500, Gorai.006G140000, Gorai.006G140200, Gorai.006G140900, Gorai.006G141000, Gorai.006G141200, Gorai.006G142000, Gorai.006G142300, Gorai.006G142800, Gorai.006G143700, Gorai.006G144100, Gorai.006G144500,
Gorai.006G144700, Gorai.006G145000, Gorai.006G145300, Gorai.006G146000, Gorai.006G146700, Gorai.006G146900, Gorai.006G147600, Gorai.006G148000, Gorai.006G148300, Gorai.006G149700, Gorai.006G151200, Gorai.006G151400, Gorai.006G151600, Gorai.006G152200, Gorai.006G153300, Gorai.006G154500, Gorai.006G154600, Gorai.006G155200, Gorai.006G155400, Gorai.006G155500, Gorai.006G156000, Gorai.006G156600, Gorai.006G157500, Gorai.006G158200, Gorai.006G158800,
Gorai.006G159400, Gorai.006G160300, Gorai.006G160400, Gorai.006G160800, Gorai.006G161200, Gorai.006G162400, Gorai.006G163700, Gorai.006G163900, Gorai.006G165100, Gorai.006G165200, Gorai.006G165700, Gorai.006G166100, Gorai.006G167100, Gorai.006G167300, Gorai.006G167400, Gorai.006G167600, Gorai.006G167700, Gorai.006G167800, Gorai.006G169200, Gorai.006G169500, Gorai.006G170100, Gorai.006G170200, Gorai.006G171100, Gorai.006G171400, Gorai.006G171800,
Gorai.006G172400, Gorai.006G172500, Gorai.006G172900, Gorai.006G173300, Gorai.006G173700, Gorai.006G174100, Gorai.006G174600, Gorai.006G174700, Gorai.006G174800, Gorai.006G175200, Gorai.006G175300, Gorai.006G175900, Gorai.006G176000, Gorai.006G176100, Gorai.006G176200, Gorai.006G176500, Gorai.006G176700, Gorai.006G177100, Gorai.006G177200, Gorai.006G177300, Gorai.006G177700, Gorai.006G179000, Gorai.006G179100, Gorai.006G179200, Gorai.006G179400,
Gorai.006G179500, Gorai.006G179600, Gorai.006G180800, Gorai.006G181000, Gorai.006G181100, Gorai.006G181200, Gorai.006G182300, Gorai.006G182700, Gorai.006G183000, Gorai.006G183200, Gorai.006G183400, Gorai.006G183500, Gorai.006G185400, Gorai.006G185500, Gorai.006G185800, Gorai.006G187400, Gorai.006G187600, Gorai.006G187900, Gorai.006G188200, Gorai.006G188900, Gorai.006G189300, Gorai.006G189600, Gorai.006G190100, Gorai.006G190400, Gorai.006G190900,
Gorai.006G191700, Gorai.006G191800, Gorai.006G192300, Gorai.006G192600, Gorai.006G193700, Gorai.006G194200, Gorai.006G195400, Gorai.006G195700, Gorai.006G196500, Gorai.006G196600, Gorai.006G197000, Gorai.006G197700, Gorai.006G197800, Gorai.006G198000, Gorai.006G198300, Gorai.006G198800, Gorai.006G198900, Gorai.006G199200, Gorai.006G200700, Gorai.006G202000, Gorai.006G204400, Gorai.006G204500, Gorai.006G204600, Gorai.006G205400, Gorai.006G206000,
Gorai.006G206300, Gorai.006G206500, Gorai.006G207200, Gorai.006G208000, Gorai.006G208400, Gorai.006G209000, Gorai.006G209400, Gorai.006G209600, Gorai.006G209800, Gorai.006G210100, Gorai.006G210800, Gorai.006G211500, Gorai.006G211900, Gorai.006G212000, Gorai.006G212900, Gorai.006G213500, Gorai.006G213600, Gorai.006G214100, Gorai.006G214300, Gorai.006G214400, Gorai.006G215000, Gorai.006G216300, Gorai.006G216600, Gorai.006G217500, Gorai.006G217600,
Gorai.006G218400, Gorai.006G218700, Gorai.006G219000, Gorai.006G219100, Gorai.006G220400, Gorai.006G221000, Gorai.006G221500, Gorai.006G222400, Gorai.006G222800, Gorai.006G223000, Gorai.006G223400, Gorai.006G224500, Gorai.006G225500, Gorai.006G225700, Gorai.006G226300, Gorai.006G226500, Gorai.006G227800, Gorai.006G228000, Gorai.006G228100, Gorai.006G229700, Gorai.006G231300, Gorai.006G231900, Gorai.006G232800, Gorai.006G233100, Gorai.006G233200,
Gorai.006G234800, Gorai.006G235100, Gorai.006G235300, Gorai.006G235500, Gorai.006G235600, Gorai.006G235900, Gorai.006G236700, Gorai.006G236900, Gorai.006G237100, Gorai.006G237300, Gorai.006G237700, Gorai.006G238300, Gorai.006G238600, Gorai.006G238700, Gorai.006G239000, Gorai.006G239300, Gorai.006G240300, Gorai.006G241500, Gorai.006G241600, Gorai.006G242800, Gorai.006G243100, Gorai.006G243500, Gorai.006G244200, Gorai.006G244800, Gorai.006G247100,
Gorai.006G247200, Gorai.006G247800, Gorai.006G247900, Gorai.006G249700, Gorai.006G250300, Gorai.006G250600, Gorai.006G251500, Gorai.006G252200, Gorai.006G253900, Gorai.006G254200, Gorai.006G254700, Gorai.006G255300, Gorai.006G255600, Gorai.006G256000, Gorai.006G256100, Gorai.006G256700, Gorai.006G257000, Gorai.006G257100, Gorai.006G257200, Gorai.006G257300, Gorai.006G258700, Gorai.006G259500, Gorai.006G259600, Gorai.006G260100, Gorai.006G260600
